XMP biosynthesis via de novo pathway in Actinocatenispora sera

Class: Purine metabolism. Proteins placed by automatic annotation (unreviewed entries).

Sub-pathway: XMP from IMP
Step 1 of 1: IMP dehydrogenase (EC 1.1.1.205). Genes: guaB_1 (Asera_21950, A0A810KYU4)
  IMP + NAD(+) + H2O = XMP + NADH + H(+) [RHEA:11708]
